Biotin metabolism - Microbacterium lushaniae
KEGG pathway mlz00780
Organism: Microbacterium lushaniae (Prokaryotes > Bacteria > Actinomycetota > Microbacterium)
The steps and any description are KEGG's general ones. This genome's genes are matched to them by orthology.
Class: Metabolism > Metabolism of cofactors and vitamins

Reactions:
Malonyl-[acp] methyl ester => 3-Ketoglutaryl-[acp] methyl ester. Malonyl-[acp] methyl ester + Malonyl-[acyl-carrier protein] <=> 3-Ketoglutaryl-[acp] methyl ester + CO2 + Acyl-carrier protein (R10115, EC 2.3.1.179). Catalysed by 3-oxoacyl-[acyl-carrier-protein] synthase II: F6J85_09035.
3-Ketoglutaryl-[acp] methyl ester => 3-Hydroxyglutaryl-[acp] methyl ester. 3-Ketoglutaryl-[acp] methyl ester + NADPH + H+ <=> 3-Hydroxyglutaryl-[acp] methyl ester + NADP+ (R10116, EC 1.1.1.100). Catalysed by 3-oxoacyl-[acyl-carrier protein] reductase: F6J85_05305, F6J85_07560, F6J85_08885, F6J85_15000.
Glutaryl-[acp] methyl ester => 3-Ketopimeloyl-[acp] methyl ester. Glutaryl-[acp] methyl ester + Malonyl-[acyl-carrier protein] <=> 3-Ketopimeloyl-[acp] methyl ester + CO2 + Acyl-carrier protein (R10119, EC 2.3.1.179). Catalysed by 3-oxoacyl-[acyl-carrier-protein] synthase II: F6J85_09035.
3-Ketopimeloyl-[acp] methyl ester => 3-Hydroxypimeloyl-[acp] methyl ester. 3-Ketopimeloyl-[acp] methyl ester + NADPH + H+ <=> 3-Hydroxypimeloyl-[acp] methyl ester + NADP+ (R10120, EC 1.1.1.100). Catalysed by 3-oxoacyl-[acyl-carrier protein] reductase: F6J85_05305, F6J85_07560, F6J85_08885, F6J85_15000.
Biotin => Biotinyl-5'-AMP. ATP + Biotin <=> Diphosphate + Biotinyl-5'-AMP (R01074, EC 6.3.4.15). Catalysed by BirA family transcriptional regulator, biotin operon repressor / biotin---[acetyl-CoA-carboxylase] ligase: F6J85_04560.
Biotinyl-5'-AMP => Holo-[carboxylase]. Biotinyl-5'-AMP + Apo-[carboxylase] <=> AMP + Holo-[carboxylase] (R05145, EC 6.3.4.15). Catalysed by BirA family transcriptional regulator, biotin operon repressor / biotin---[acetyl-CoA-carboxylase] ligase: F6J85_04560.
